Flp/Tad pili in Catenulispora acidiphila DSM 44928

Genome GCF_000024025.1 (Actinomycetota); 6 of 12 orthologous groups present.

- CpaE, Flp/Tad pilus assembly ATPase CpaE/TadZ, contains N-terminal REC/TadZ_N domain (COG4963): CACI_RS46930 (WP_049871918.1, 329 aa)
- CpaF, Flp/Tad pilus assembly ATPase CpaF/TadA (COG4962): CACI_RS00265 (WP_223297418.1, 478 aa), CACI_RS19915 (WP_015792628.1, 442 aa), CACI_RS34155 (WP_015795460.1, 456 aa), CACI_RS40535 (WP_015796751.1, 442 aa), CACI_RS42475 (WP_223297403.1, 424 aa), CACI_RS46935 (WP_015797285.1, 692 aa)
- TadB, Flp/Tad pilus assembly platform protein TadB (COG4965): CACI_RS00260 (WP_012784301.1, 270 aa), CACI_RS19920 (WP_015792629.1, 296 aa), CACI_RS34150 (WP_015795459.1, 290 aa), CACI_RS40540 (WP_015796752.1, 303 aa), CACI_RS40545 (WP_015796753.1, 304 aa), CACI_RS42470 (WP_049871907.1, 190 aa)
- TadC, Flp/Tad pilus assembly platform protein TadC (COG2064): CACI_RS19925 (WP_015792630.1, 297 aa)
- TadD, Flp/Tad pilus assembly pilotin TadD, contains TPR repeats (COG5010): CACI_RS10335 (WP_012786287.1, 614 aa), CACI_RS10765 (WP_012786373.1, 765 aa)
- TadE, Flp/Tad pilus assembly protein TadE/TadG (TadG includes C-terminal von Willebrand factor A (vWFA) domain) (COG4961): CACI_RS46780 (WP_015796757.1, 177 aa)
Not found in this genome: CpaA (COG4960), CpaB (COG3745), CpaC (COG4964), Flp (COG3847), RcpB (COG6008), TadF (COG6007)
